Exopolysaccharide biosynthesis - Streptomyces aurantiacus
KEGG pathway sgm00543
Organism: Streptomyces aurantiacus (Prokaryotes > Bacteria > Actinomycetota > Streptomyces)
The steps and any description are KEGG's general ones. This genome's genes are matched to them by orthology.
Class: Metabolism > Glycan biosynthesis and metabolism

Extracellular polysaccharides or exopolysaccharides (EPS) are diverse macromolecules synthesized by microorganisms and secreted into the surrounding environment. Major parts of biofilms for bacterial communities are formed by exopolysaccharides, such as colonic acid, alginate, Psl polysaccharide, poly-N-acetyl-glucosamine and vibrio polysaccharide. Other examples of EPSs include amylovoran and stewartan in plant-pathogenic bacteria, as well as industrially used xanthan.

Genes
  GCM10017557_25530: undecaprenyl-phosphate alpha-N-acetylglucosaminyl 1-phosphate transferase [K02851; EC 2.7.8.33, 2.7.8.35]
